LPS lipid A biosynthesis in Shewanella insulae

Class: Bacterial outer membrane biogenesis. Proteins placed by automatic annotation (unreviewed entries).

Member: glucosamine-1-phosphate N-acetyltransferase (EC 2.3.1.157); UDP-N-acetylglucosamine diphosphorylase (EC 2.7.7.23). Genes: glmU (GNT65_09280, A0A6L7HX24)
  alpha-D-glucosamine 1-phosphate + acetyl-CoA = N-acetyl-alpha-D-glucosamine 1-phosphate + CoA + H(+) [RHEA:13725]
  N-acetyl-alpha-D-glucosamine 1-phosphate + UTP + H(+) = UDP-N-acetyl-alpha-D-glucosamine + diphosphate [RHEA:13509]
Member: UDP-3-O-(3-hydroxymyristoyl)glucosamine N-acyltransferase (EC 2.3.1.191). Genes: lpxD (GNT65_06275, A0A6L7HYZ3)
  a UDP-3-O-[(3R)-3-hydroxyacyl]-alpha-D-glucosamine + a (3R)-hydroxyacyl-[ACP] = a UDP-2-N,3-O-bis[(3R)-3-hydroxyacyl]-alpha-D-glucosamine + holo-[ACP] + H(+) [RHEA:53836]
Member: lipid-A-disaccharide synthase (EC 2.4.1.182). Genes: lpxB (GNT65_06290, A0A6L7HX85)
  a lipid X + a UDP-2-N,3-O-bis[(3R)-3-hydroxyacyl]-alpha-D-glucosamine = a lipid A disaccharide + UDP + H(+) [RHEA:67828]
